Chlorella Ohadii GEM (fayazsoleymani/c_ohadii_GEM): methylerythritol phosphate pathway II
Organism: Chlorella ohadii
8 reactions and 7 genes.
The model file names no subsystems; reactions are grouped by the subsystem or pathway that their identifiers have in BiGG, VMH, KEGG or MetaCyc, so a group may be only a fragment of its pathway.

- H+ [chloroplast] + 2-C-methyl-D-erythritol 4-phosphate [chloroplast] + CTP [chloroplast] + 4.94631e-05 prot_KAI7846055.1 [0] -> 4-(cytidine 5'-diphospho)-2-C-methyl-D-erythritol [chloroplast] + diphosphate [chloroplast]. 2-C-methyl-D-erythritol 4-phosphate cytidylyltransferase;4-diphosphocytidyl-2C-methyl-D-erythritol synthase (EC 2.7.7.60), encoded by KAI7841727.1.
- 2-C-methyl-D-erythritol-2,4-cyclodiphosphate [cytoplasm] + H+ [cytoplasm] + 2 Reduced-ferredoxins [cytoplasm] + 2.1043e-05 prot_KAI7842681.1 [0] -> (E)-4-hydroxy-3-methylbut-2-en-1-yl diphosphate [cytoplasm] + H2O [cytoplasm] + 2 Oxidized-ferredoxins [cytoplasm]. 4-hydroxy-3-methylbut-2-en-1-yl diphosphate synthase (EC 1.17.7.1), encoded by KAI7840811.1.
- (E)-4-hydroxy-3-methylbut-2-en-1-yl diphosphate [cytoplasm] + 2 H+ [cytoplasm] + 2 Reduced-ferredoxins [cytoplasm] + 3.35606e-05 prot_KAI7839639.1 [0] -> H2O [cytoplasm] + prenyl diphosphate [cytoplasm] + 2 Oxidized-ferredoxins [cytoplasm]. dimethylallyl-diphosphate:NAD(P)+ oxidoreductase (EC 1.17.7.4), encoded by KAI7835626.1.
- (E)-4-hydroxy-3-methylbut-2-en-1-yl diphosphate [cytoplasm] + 2 H+ [cytoplasm] + 2 Reduced-ferredoxins [cytoplasm] + 2.64486e-05 prot_KAI7846180.1 [0] -> H2O [cytoplasm] + 2 Oxidized-ferredoxins [cytoplasm] + isopentenyl diphosphate [cytoplasm]. isopentenyl-diphosphate:NAD(P)+ oxidoreductase (EC 1.17.7.4), encoded by KAI7835626.1.
- ATP [mitochondrion] + 4-(cytidine 5'-diphospho)-2-C-methyl-D-erythritol [mitochondrion] + 0.000114286 prot_KAI7844367.1 [0] -> 2-phospho-4-(cytidine 5'-diphospho)-2-C-methyl-D-erythritol [mitochondrion] + ADP [mitochondrion] + H+ [mitochondrion]. 4-diphosphocytidyl-2-C-methyl-D-erythritol kinase;4-(cytidine 5'-diphospho)-2-C-methyl-D-erythritol kinase (EC 2.7.1.148), encoded by KAI7843240.1.
- H+ [cytoplasm] + D-glyceraldehyde 3-phosphate [cytoplasm] + pyruvate [cytoplasm] + 5.7044e-05 prot_KAI7845588.1 [0] -> CO2 [cytoplasm] + 1-deoxy-D-xylulose 5-phosphate [cytoplasm]. 1-deoxy-D-xylulose-5-phosphate synthase;1-deoxyxylulose-5-phosphate synthase;1-deoxy-D-xylulose 5-phosphate synthase (EC 2.2.1.7), encoded by KAI7845549.1.
- 2-phospho-4-(cytidine 5'-diphospho)-2-C-methyl-D-erythritol -> 2-C-methyl-D-erythritol-2,4-cyclodiphosphate + CMP in the chloroplast. 2C-methyl-D-erythritol 2,4-cyclodiphosphate synthase;2-C-methyl-D-erythritol 2,4-cyclodiphosphate synthase (EC 4.6.1.12), encoded by KAI7837806.1.
- NADP+ [mitochondrion] + 2-C-methyl-D-erythritol4-phosphate [mitochondrion] + 0.000109407 prot_KAI7837626.1 [0] -> H+ [mitochondrion] + NADPH [mitochondrion] + 1-deoxy-D-xylulose5-phosphate [mitochondrion]. 1-deoxy-D-ribulose 5-phosphate reductoisomerase;1-deoxy-D-xylulose 5-phosphate reductoisomerase (EC 1.1.1.267), encoded by KAI7840335.1. Closed in the default model.

Genes: KAI7835626.1, KAI7841727.1, KAI7840811.1, KAI7843240.1, KAI7845549.1, KAI7837806.1, KAI7840335.1